A KEGG organism pathway
Organism: Legionella longbeachae (Prokaryotes > Bacteria > other Gammaproteobacteria > Legionella)
Projected from a reference pathway through KEGG orthologs, so not all of it need apply to this organism.

Reactions
3-Hydroxy-3-(4-methylpent-3-en-1-yl)glutaryl-CoA => 7-Methyl-3-oxo-6-octenoyl-CoA. 3-Hydroxy-3-(4-methylpent-3-en-1-yl)glutaryl-CoA <=> 7-Methyl-3-oxo-6-octenoyl-CoA + Acetate (R08090, EC 4.1.3.4). Catalysed by hydroxymethylglutaryl-CoA lyase: mvaB (LLO_1073).
7-Methyl-3-oxo-6-octenoyl-CoA => 5-Methylhex-4-enoyl-CoA. 7-Methyl-3-oxo-6-octenoyl-CoA + CoA <=> 5-Methylhex-4-enoyl-CoA + Acetyl-CoA (R08091, EC 2.3.1.16). Catalysed by acetyl-CoA acyltransferase: fadA (LLO_2330).
(2E)-5-Methylhexa-2,4-dienoyl-CoA => 3-Hydroxy-5-methylhex-4-enoyl-CoA. (2E)-5-Methylhexa-2,4-dienoyl-CoA + H2O <=> 3-Hydroxy-5-methylhex-4-enoyl-CoA (R08093, EC 4.2.1.17). Catalysed by 3-hydroxyacyl-CoA dehydrogenase / enoyl-CoA hydratase / 3-hydroxybutyryl-CoA epimerase: yfcX (LLO_1816).
3-Hydroxy-5-methylhex-4-enoyl-CoA => 5-Methyl-3-oxo-4-hexenoyl-CoA. 3-Hydroxy-5-methylhex-4-enoyl-CoA + NAD+ <=> 5-Methyl-3-oxo-4-hexenoyl-CoA + NADH + H+ (R08094, EC 1.1.1.35). Catalysed by 3-hydroxyacyl-CoA dehydrogenase / enoyl-CoA hydratase / 3-hydroxybutyryl-CoA epimerase: yfcX.
5-Methyl-3-oxo-4-hexenoyl-CoA => 3-Methylcrotonyl-CoA. 5-Methyl-3-oxo-4-hexenoyl-CoA + CoA <=> 3-Methylcrotonyl-CoA + Acetyl-CoA (R08095, EC 2.3.1.16). Catalysed by acetyl-CoA acyltransferase: fadA.
cis-2-Methyl-5-isopropylhexa-2,5-dienoyl-CoA => 3-Hydroxy-2,6-dimethyl-5-methylene-heptanoyl-CoA. cis-2-Methyl-5-isopropylhexa-2,5-dienoyl-CoA + H2O <=> 3-Hydroxy-2,6-dimethyl-5-methylene-heptanoyl-CoA (R06411, EC 4.2.1.17). Catalysed by 3-hydroxyacyl-CoA dehydrogenase / enoyl-CoA hydratase / 3-hydroxybutyryl-CoA epimerase: yfcX.
trans-2-Methyl-5-isopropylhexa-2,5-dienoyl-CoA => 3-Hydroxy-2,6-dimethyl-5-methylene-heptanoyl-CoA. trans-2-Methyl-5-isopropylhexa-2,5-dienoyl-CoA + H2O <=> 3-Hydroxy-2,6-dimethyl-5-methylene-heptanoyl-CoA (R06412, EC 4.2.1.17). Catalysed by 3-hydroxyacyl-CoA dehydrogenase / enoyl-CoA hydratase / 3-hydroxybutyryl-CoA epimerase: yfcX.

The pathway described above: Pinene, camphor and geraniol degradation - Legionella longbeachae
KEGG pathway llo00907
Class: Metabolism > Metabolism of terpenoids and polyketides
